Cysteine biosynthesis in Exiguobacterium sibiricum 255-15

Genome GCF_000019905.1 (Bacilli); 2 of 8 orthologous groups present.

- CysE, Serine acetyltransferase (COG1045; EC 2.3.1.30): EXIG_RS00560 (WP_012368987.1, 227 aa)
  L-serine + acetyl-CoA = O-acetyl-L-serine + CoA
- CysK, Cysteine synthase (COG0031; EC 2.5.1.47): EXIG_RS00410 (WP_012368969.1, 315 aa), EXIG_RS11950 (WP_012371210.1, 307 aa)
  O-acetyl-L-serine + hydrogen sulfide = L-cysteine + acetate
Not found in this genome: CysN (COG2895), MET3 (COG2046), CysC (COG0529), CysH (COG0175), CysJ (COG0369), CysI (COG0155)
